RNA processing > RNA 3'-end processing
Quercus lobata, MapMan bin assignment (PLAZA 5.0)

Identifier: 16.3
Parent bin: RNA processing
Child terms with annotated genes: RNA processing > RNA 3'-end processing > mRNA polyadenylation (38); RNA processing > RNA 3'-end processing > snRNA maturation (7)

RNA processing > RNA 3'-end processing > mRNA polyadenylation (38):
- LOC115955359 (RNA-binding (RRM/RBD/RNP motifs) family protein)
- QL05p053241
- QL09p027326
- LOC115986878 (flowering time control protein FY-like)
- LOC115989605 (nuclear poly(A) polymerase 4-like)
- LOC115961032 (Cleavage/polyadenylation specificity factor, 25kDa subunit)
- QL02p036870
- LOC115986969 (flowering time control protein FY-like)
- LOC115977515 (cleavage and polyadenylation specificity factor subunit 3-I-like)
- QL02p061823
- LOC115991455 (polyadenylation and cleavage factor homolog 4-like)
- CSTF64 (cleavage stimulating factor 64)
- LOC115977451 (cleavage and polyadenylation specificity factor subunit 3-I-like)
- LOC115968108 (polyadenylate-binding protein 2-like)
- LOC115982879 (nuclear poly(A) polymerase 1-like)
- QL12p040925
- QL11p018779
- LOC115952844 (uncharacterized LOC115952844)
- QL06p012857
- QL06p048439
- LOC115962961 (Ssu72-like family protein)
- LOC115982210 (nuclear poly(A) polymerase 1-like)
- LOC115965582 (Transducin/WD40 repeat-like superfamily protein)
- QL12p039581
- QL02p036407
- LOC115973674 (polyadenylation and cleavage factor homolog 4-like)
- CLPS3 (CLP-similar protein 3)
- QL12p040240
- QL02p092676
- LOC115970976 (DWNN domain, a CCHC-type zinc finger)
- ESP1 (hydroxyproline-rich glycoprotein family protein)
- QL07p040525
- QL03p056073
- CPSF100 (cleavage and polyadenylation specificity factor 100)
- PAPS1 (poly(A) polymerase 1)
- QL11p025867
- ESP4 (HEAT repeat-containing protein)
- LOC115973190 (nuclear poly(A) polymerase 1-like)

RNA processing > RNA 3'-end processing > snRNA maturation (7):
EMB2739, LOC115977451, LOC115977515, LOC115987051, LOC115987534, QL04p014186, QL07p033902
